Organism: Nelumbo nucifera
Source: SacredlotusCyc enzyme list, placed on PMN pathways by enzyme name (computationally predicted pathway/genome database)

Reaction steps:
1. prenyl diphosphate + an adenosine37 in tRNA => N6-(3-methylbut-2-en-1-yl)-adenosine37 in tRNA + diphosphate (EC 2.5.1.75)
   enzyme: tRNA dimethylallyltransferase, encoded by LOC104599687, LOC104613085, LOC104602154, LOC104602941
2. N6-(3-methylbut-2-en-1-yl)-adenosine37 in tRNA + dioxygen + a reduced two electron carrier => cis-hydroxy-prenyl-tRNA + H2O + an oxidized electron carrier
   no enzyme is linked to this step in the database
3. cis-hydroxy-prenyl-tRNA => cis-zeatin riboside monophosphate
   no enzyme is linked to this step in the database
4. cis-zeatin riboside monophosphate + H2O => cis-zeatin riboside + phosphate
   no enzyme is linked to this step in the database
5. cis-zeatin riboside + H2O => D-ribofuranose + cis-zeatin
   no enzyme is linked to this step in the database

Genes (4): LOC104599687, LOC104613085, LOC104602154, LOC104602941

This is the pathway cis-zeatin biosynthesis

Identifier: PWY-2781
Synonyms: cis-cytokinins biosynthesis; tRNA-dependent cytokinin biosynthesis
Pathway class: Cytokinin Biosynthesis
Linked pathways: cis-zeatin -> cytokinin-O-glucosides biosynthesis; prenyl diphosphate -> mevalonate pathway I
Evidence in the reference record: experimental
References: PMID 14726522, 11999372

Summary (from the reference record of this pathway):
General Information: cytokinins have profound physiological roles in plants, e.g. promotion of cell division, release of lateral buds from apical dominance, and delay of senescence. The biological activity of cytokinins have long been studied. However, the uncertainty persists as to how different classes of cytokinins play different roles in plant development. The main form of cytokinin in plant cytoplasmic prenylated-tRNAs is cis-zeatin. Although cis-zeatins can sometimes be found in plants in the tRNA-free form [PMID 12228609], and even be the predominant form of cytokinins in the species Cicer arietinum [PMID 9701607], the physiological relevance of cis-hydroxylated cytokinins remains unclear. Indeed, in plants, it has been shown that cis-cytokinins have only low activity. The most biologically-relevant cytokinins have a trans-hydroxylated N6 side-chain. With the uncovered existence of a zeatin cis-trans isomerase [PMID 12231873] came the postulate that cis-type cytokinins could contribute to the synthesis of trans-type cytokinins. This possibility is however thought to be improbable [PMID 14726522]. In Arabidopsis thaliana the trans-type cytokinins are synthesized in plastids from DMAPP precursors originating from the plastidic methylerythritol (MEP) pathway (see trans-zeatin biosynthesis), conversely the cis-type cytokinins are synthesized through prenylation of tRNA molecules in the cytosol using DMAPP precursors originating from the cytosolic mevalonate (MVA) pathway. Key Notes on the Enzymes: so far only one enzyme has been characterized for the tRNA-dependent cytokinin biosynthesis in Arabidopsis. The tRNA isopentenyltransferase activity of the enzyme encoded by IPT2 was demonstrated by heterologous expression of the gene in yeast [PMID 11999372]. To date no enzyme able to catalyze the stereo-specific hydroxylation of the isoprene side chain has been found and it is not known whether this hydroxylation step occurs after pentenylation of the tRNA adenine using DMAPP as a substrate or whether an hydroxylated analogue of DMAPP could give cis-zeatin-tRNA directly [PMID 11999372].
